Fatty acid biosynthesis in Spodoptera exigua

Class: Lipid metabolism. Proteins placed by automatic annotation (unreviewed entries).

Member: 3-hydroxyacyl-[acyl-carrier-protein] dehydratase (EC 4.2.1.59); 3-oxoacyl-[acyl-carrier-protein] reductase (EC 1.1.1.100); beta-ketoacyl-[acyl-carrier-protein] synthase I (EC 2.3.1.41); enoyl-[acyl-carrier-protein] reductase (NADPH, Re-specific) (EC 1.3.1.39); enoyl-[acyl-carrier-protein] reductase (EC 1.3.1.104); oleoyl-[acyl-carrier-protein] hydrolase (EC 3.1.2.14); [acyl-carrier-protein] S-acetyltransferase (EC 2.3.1.38). Genes: HW555_000598 (A0A835L9J6)
  a (3R)-hydroxyacyl-[ACP] = a (2E)-enoyl-[ACP] + H2O [RHEA:13097]
  (3R)-hydroxydecanoyl-[ACP] = (2E)-decenoyl-[ACP] + H2O [RHEA:41860]
  a (3R)-hydroxyacyl-[ACP] + NADP(+) = a 3-oxoacyl-[ACP] + NADPH + H(+) [RHEA:17397]
  a fatty acyl-[ACP] + malonyl-[ACP] + H(+) = a 3-oxoacyl-[ACP] + holo-[ACP] + CO2 [RHEA:22836]
  decanoyl-[ACP] + malonyl-[ACP] + H(+) = 3-oxododecanoyl-[ACP] + holo-[ACP] + CO2 [RHEA:41868]
  hexanoyl-[ACP] + malonyl-[ACP] + H(+) = 3-oxooctanoyl-[ACP] + holo-[ACP] + CO2 [RHEA:41836]
  tetradecanoyl-[ACP] + malonyl-[ACP] + H(+) = 3-oxohexadecanoyl-[ACP] + holo-[ACP] + CO2 [RHEA:41900]
  octanoyl-[ACP] + malonyl-[ACP] + H(+) = 3-oxodecanoyl-[ACP] + holo-[ACP] + CO2 [RHEA:41852]
  dodecanoyl-[ACP] + malonyl-[ACP] + H(+) = 3-oxotetradecanoyl-[ACP] + holo-[ACP] + CO2 [RHEA:41884]
  butanoyl-[ACP] + malonyl-[ACP] + H(+) = 3-oxohexanoyl-[ACP] + holo-[ACP] + CO2 [RHEA:41820]
  a 2,3-saturated acyl-[ACP] + NADP(+) = a (2E)-enoyl-[ACP] + NADPH + H(+) [RHEA:22564]
  (3R)-hydroxyhexadecanoyl-[ACP] = (2E)-hexadecenoyl-[ACP] + H2O [RHEA:41908]
  (3R)-hydroxybutanoyl-[ACP] = (2E)-butenoyl-[ACP] + H2O [RHEA:41808]
  (3R)-hydroxyhexanoyl-[ACP] = (2E)-hexenoyl-[ACP] + H2O [RHEA:41828]
  3-oxodecanoyl-[ACP] + NADPH + H(+) = (3R)-hydroxydecanoyl-[ACP] + NADP(+) [RHEA:41856]
  3-oxobutanoyl-[ACP] + NADPH + H(+) = (3R)-hydroxybutanoyl-[ACP] + NADP(+) [RHEA:41804]
  3-oxohexanoyl-[ACP] + NADPH + H(+) = (3R)-hydroxyhexanoyl-[ACP] + NADP(+) [RHEA:41824]
  hexadecanoyl-[ACP] + malonyl-[ACP] + H(+) = 3-oxooctadecanoyl-[ACP] + holo-[ACP] + CO2 [RHEA:41916]
  3-oxohexadecanoyl-[ACP] + NADPH + H(+) = (3R)-hydroxyhexadecanoyl-[ACP] + NADP(+) [RHEA:41904]
  (3R)-hydroxyoctanoyl-[ACP] = (2E)-octenoyl-[ACP] + H2O [RHEA:41844]
  3-oxooctanoyl-[ACP] + NADPH + H(+) = (3R)-hydroxyoctanoyl-[ACP] + NADP(+) [RHEA:41840]
  (3R)-hydroxydodecanoyl-[ACP] = (2E)-dodecenoyl-[ACP] + H2O [RHEA:41876]
  (3R)-hydroxytetradecanoyl-[ACP] = (2E)-tetradecenoyl-[ACP] + H2O [RHEA:41892]
  (2E)-butenoyl-[ACP] + NADPH + H(+) = butanoyl-[ACP] + NADP(+) [RHEA:41812]
  hexadecanoyl-[ACP] + H2O = hexadecanoate + holo-[ACP] + H(+) [RHEA:41932]
  3-oxododecanoyl-[ACP] + NADPH + H(+) = (3R)-hydroxydodecanoyl-[ACP] + NADP(+) [RHEA:41872]
  (2E)-hexenoyl-[ACP] + NADPH + H(+) = hexanoyl-[ACP] + NADP(+) [RHEA:41832]
  (2E)-hexadecenoyl-[ACP] + NADPH + H(+) = hexadecanoyl-[ACP] + NADP(+) [RHEA:41912]
  holo-[ACP] + acetyl-CoA = acetyl-[ACP] + CoA [RHEA:41788]
  3-oxooctadecanoyl-[ACP] + NADPH + H(+) = (3R)-hydroxyoctadecanoyl-[ACP] + NADP(+) [RHEA:41920]
  tetradecanoyl-[ACP] + H2O = tetradecanoate + holo-[ACP] + H(+) [RHEA:30123]
  (2E)-tetradecenoyl-[ACP] + NADPH + H(+) = tetradecanoyl-[ACP] + NADP(+) [RHEA:41896]
  (2E)-decenoyl-[ACP] + NADPH + H(+) = decanoyl-[ACP] + NADP(+) [RHEA:41864]
  (2E)-dodecenoyl-[ACP] + NADPH + H(+) = dodecanoyl-[ACP] + NADP(+) [RHEA:41880]
  acetyl-[ACP] + malonyl-[ACP] + H(+) = 3-oxobutanoyl-[ACP] + holo-[ACP] + CO2 [RHEA:41800]
  3-oxotetradecanoyl-[ACP] + NADPH + H(+) = (3R)-hydroxytetradecanoyl-[ACP] + NADP(+) [RHEA:41888]
  (2E)-octenoyl-[ACP] + NADPH + H(+) = octanoyl-[ACP] + NADP(+) [RHEA:41848]
  (3R)-hydroxyoctadecanoyl-[ACP] = (2E)-octadecenoyl-[ACP] + H2O [RHEA:41924]
  (2E)-octadecenoyl-[ACP] + NADPH + H(+) = octadecanoyl-[ACP] + NADP(+) [RHEA:41928]
Member: 3-hydroxyacyl-[acyl-carrier-protein] dehydratase (EC 4.2.1.59); 3-oxoacyl-[acyl-carrier-protein] reductase (EC 1.1.1.100); beta-ketoacyl-[acyl-carrier-protein] synthase I (EC 2.3.1.41); enoyl-[acyl-carrier-protein] reductase (NADPH, Re-specific) (EC 1.3.1.39); enoyl-[acyl-carrier-protein] reductase (EC 1.3.1.104); [acyl-carrier-protein] S-acetyltransferase (EC 2.3.1.38); oleoyl-[acyl-carrier-protein] hydrolase (EC 3.1.2.14). Genes: HW555_000600 (A0A835GUJ5)
  a (3R)-hydroxyacyl-[ACP] = a (2E)-enoyl-[ACP] + H2O [RHEA:13097]
  (3R)-hydroxydecanoyl-[ACP] = (2E)-decenoyl-[ACP] + H2O [RHEA:41860]
  a (3R)-hydroxyacyl-[ACP] + NADP(+) = a 3-oxoacyl-[ACP] + NADPH + H(+) [RHEA:17397]
  a fatty acyl-[ACP] + malonyl-[ACP] + H(+) = a 3-oxoacyl-[ACP] + holo-[ACP] + CO2 [RHEA:22836]
  dodecanoyl-[ACP] + malonyl-[ACP] + H(+) = 3-oxotetradecanoyl-[ACP] + holo-[ACP] + CO2 [RHEA:41884]
  octanoyl-[ACP] + malonyl-[ACP] + H(+) = 3-oxodecanoyl-[ACP] + holo-[ACP] + CO2 [RHEA:41852]
  tetradecanoyl-[ACP] + malonyl-[ACP] + H(+) = 3-oxohexadecanoyl-[ACP] + holo-[ACP] + CO2 [RHEA:41900]
  hexanoyl-[ACP] + malonyl-[ACP] + H(+) = 3-oxooctanoyl-[ACP] + holo-[ACP] + CO2 [RHEA:41836]
  decanoyl-[ACP] + malonyl-[ACP] + H(+) = 3-oxododecanoyl-[ACP] + holo-[ACP] + CO2 [RHEA:41868]
  butanoyl-[ACP] + malonyl-[ACP] + H(+) = 3-oxohexanoyl-[ACP] + holo-[ACP] + CO2 [RHEA:41820]
  a 2,3-saturated acyl-[ACP] + NADP(+) = a (2E)-enoyl-[ACP] + NADPH + H(+) [RHEA:22564]
  (3R)-hydroxyhexadecanoyl-[ACP] = (2E)-hexadecenoyl-[ACP] + H2O [RHEA:41908]
  (3R)-hydroxydodecanoyl-[ACP] = (2E)-dodecenoyl-[ACP] + H2O [RHEA:41876]
  (2E)-butenoyl-[ACP] + NADPH + H(+) = butanoyl-[ACP] + NADP(+) [RHEA:41812]
  3-oxobutanoyl-[ACP] + NADPH + H(+) = (3R)-hydroxybutanoyl-[ACP] + NADP(+) [RHEA:41804]
  3-oxohexadecanoyl-[ACP] + NADPH + H(+) = (3R)-hydroxyhexadecanoyl-[ACP] + NADP(+) [RHEA:41904]
  (3R)-hydroxyoctanoyl-[ACP] = (2E)-octenoyl-[ACP] + H2O [RHEA:41844]
  3-oxohexanoyl-[ACP] + NADPH + H(+) = (3R)-hydroxyhexanoyl-[ACP] + NADP(+) [RHEA:41824]
  hexadecanoyl-[ACP] + malonyl-[ACP] + H(+) = 3-oxooctadecanoyl-[ACP] + holo-[ACP] + CO2 [RHEA:41916]
  3-oxooctanoyl-[ACP] + NADPH + H(+) = (3R)-hydroxyoctanoyl-[ACP] + NADP(+) [RHEA:41840]
  (3R)-hydroxyhexanoyl-[ACP] = (2E)-hexenoyl-[ACP] + H2O [RHEA:41828]
  3-oxodecanoyl-[ACP] + NADPH + H(+) = (3R)-hydroxydecanoyl-[ACP] + NADP(+) [RHEA:41856]
  (3R)-hydroxytetradecanoyl-[ACP] = (2E)-tetradecenoyl-[ACP] + H2O [RHEA:41892]
  (3R)-hydroxybutanoyl-[ACP] = (2E)-butenoyl-[ACP] + H2O [RHEA:41808]
  (2E)-decenoyl-[ACP] + NADPH + H(+) = decanoyl-[ACP] + NADP(+) [RHEA:41864]
  (2E)-dodecenoyl-[ACP] + NADPH + H(+) = dodecanoyl-[ACP] + NADP(+) [RHEA:41880]
  acetyl-[ACP] + malonyl-[ACP] + H(+) = 3-oxobutanoyl-[ACP] + holo-[ACP] + CO2 [RHEA:41800]
  3-oxotetradecanoyl-[ACP] + NADPH + H(+) = (3R)-hydroxytetradecanoyl-[ACP] + NADP(+) [RHEA:41888]
  (2E)-octenoyl-[ACP] + NADPH + H(+) = octanoyl-[ACP] + NADP(+) [RHEA:41848]
  (3R)-hydroxyoctadecanoyl-[ACP] = (2E)-octadecenoyl-[ACP] + H2O [RHEA:41924]
  (2E)-octadecenoyl-[ACP] + NADPH + H(+) = octadecanoyl-[ACP] + NADP(+) [RHEA:41928]
  (2E)-tetradecenoyl-[ACP] + NADPH + H(+) = tetradecanoyl-[ACP] + NADP(+) [RHEA:41896]
  3-oxododecanoyl-[ACP] + NADPH + H(+) = (3R)-hydroxydodecanoyl-[ACP] + NADP(+) [RHEA:41872]
  holo-[ACP] + acetyl-CoA = acetyl-[ACP] + CoA [RHEA:41788]
  3-oxooctadecanoyl-[ACP] + NADPH + H(+) = (3R)-hydroxyoctadecanoyl-[ACP] + NADP(+) [RHEA:41920]
  tetradecanoyl-[ACP] + H2O = tetradecanoate + holo-[ACP] + H(+) [RHEA:30123]
  hexadecanoyl-[ACP] + H2O = hexadecanoate + holo-[ACP] + H(+) [RHEA:41932]
  (2E)-hexenoyl-[ACP] + NADPH + H(+) = hexanoyl-[ACP] + NADP(+) [RHEA:41832]
  (2E)-hexadecenoyl-[ACP] + NADPH + H(+) = hexadecanoyl-[ACP] + NADP(+) [RHEA:41912]
Member: 3-hydroxyacyl-[acyl-carrier-protein] dehydratase (EC 4.2.1.59); 3-oxoacyl-[acyl-carrier-protein] reductase (EC 1.1.1.100); beta-ketoacyl-[acyl-carrier-protein] synthase I (EC 2.3.1.41); enoyl-[acyl-carrier-protein] reductase (NADPH, Re-specific) (EC 1.3.1.39); enoyl-[acyl-carrier-protein] reductase (EC 1.3.1.104); [acyl-carrier-protein] S-acetyltransferase (EC 2.3.1.38); oleoyl-[acyl-carrier-protein] hydrolase (EC 3.1.2.14). Genes: HW555_011930 (A0A835G820)
  a (3R)-hydroxyacyl-[ACP] = a (2E)-enoyl-[ACP] + H2O [RHEA:13097]
  (3R)-hydroxydecanoyl-[ACP] = (2E)-decenoyl-[ACP] + H2O [RHEA:41860]
  a (3R)-hydroxyacyl-[ACP] + NADP(+) = a 3-oxoacyl-[ACP] + NADPH + H(+) [RHEA:17397]
  a fatty acyl-[ACP] + malonyl-[ACP] + H(+) = a 3-oxoacyl-[ACP] + holo-[ACP] + CO2 [RHEA:22836]
  tetradecanoyl-[ACP] + malonyl-[ACP] + H(+) = 3-oxohexadecanoyl-[ACP] + holo-[ACP] + CO2 [RHEA:41900]
  octanoyl-[ACP] + malonyl-[ACP] + H(+) = 3-oxodecanoyl-[ACP] + holo-[ACP] + CO2 [RHEA:41852]
  hexanoyl-[ACP] + malonyl-[ACP] + H(+) = 3-oxooctanoyl-[ACP] + holo-[ACP] + CO2 [RHEA:41836]
  dodecanoyl-[ACP] + malonyl-[ACP] + H(+) = 3-oxotetradecanoyl-[ACP] + holo-[ACP] + CO2 [RHEA:41884]
  decanoyl-[ACP] + malonyl-[ACP] + H(+) = 3-oxododecanoyl-[ACP] + holo-[ACP] + CO2 [RHEA:41868]
  butanoyl-[ACP] + malonyl-[ACP] + H(+) = 3-oxohexanoyl-[ACP] + holo-[ACP] + CO2 [RHEA:41820]
  a 2,3-saturated acyl-[ACP] + NADP(+) = a (2E)-enoyl-[ACP] + NADPH + H(+) [RHEA:22564]
  (3R)-hydroxyhexadecanoyl-[ACP] = (2E)-hexadecenoyl-[ACP] + H2O [RHEA:41908]
  (3R)-hydroxytetradecanoyl-[ACP] = (2E)-tetradecenoyl-[ACP] + H2O [RHEA:41892]
  (3R)-hydroxybutanoyl-[ACP] = (2E)-butenoyl-[ACP] + H2O [RHEA:41808]
  (2E)-butenoyl-[ACP] + NADPH + H(+) = butanoyl-[ACP] + NADP(+) [RHEA:41812]
  3-oxohexanoyl-[ACP] + NADPH + H(+) = (3R)-hydroxyhexanoyl-[ACP] + NADP(+) [RHEA:41824]
  hexadecanoyl-[ACP] + malonyl-[ACP] + H(+) = 3-oxooctadecanoyl-[ACP] + holo-[ACP] + CO2 [RHEA:41916]
  (3R)-hydroxyhexanoyl-[ACP] = (2E)-hexenoyl-[ACP] + H2O [RHEA:41828]
  3-oxodecanoyl-[ACP] + NADPH + H(+) = (3R)-hydroxydecanoyl-[ACP] + NADP(+) [RHEA:41856]
  3-oxooctanoyl-[ACP] + NADPH + H(+) = (3R)-hydroxyoctanoyl-[ACP] + NADP(+) [RHEA:41840]
  3-oxohexadecanoyl-[ACP] + NADPH + H(+) = (3R)-hydroxyhexadecanoyl-[ACP] + NADP(+) [RHEA:41904]
  (3R)-hydroxydodecanoyl-[ACP] = (2E)-dodecenoyl-[ACP] + H2O [RHEA:41876]
  3-oxobutanoyl-[ACP] + NADPH + H(+) = (3R)-hydroxybutanoyl-[ACP] + NADP(+) [RHEA:41804]
  (3R)-hydroxyoctanoyl-[ACP] = (2E)-octenoyl-[ACP] + H2O [RHEA:41844]
  holo-[ACP] + acetyl-CoA = acetyl-[ACP] + CoA [RHEA:41788]
  (2E)-hexenoyl-[ACP] + NADPH + H(+) = hexanoyl-[ACP] + NADP(+) [RHEA:41832]
  (2E)-hexadecenoyl-[ACP] + NADPH + H(+) = hexadecanoyl-[ACP] + NADP(+) [RHEA:41912]
  (2E)-octenoyl-[ACP] + NADPH + H(+) = octanoyl-[ACP] + NADP(+) [RHEA:41848]
  (3R)-hydroxyoctadecanoyl-[ACP] = (2E)-octadecenoyl-[ACP] + H2O [RHEA:41924]
  3-oxododecanoyl-[ACP] + NADPH + H(+) = (3R)-hydroxydodecanoyl-[ACP] + NADP(+) [RHEA:41872]
  hexadecanoyl-[ACP] + H2O = hexadecanoate + holo-[ACP] + H(+) [RHEA:41932]
  3-oxooctadecanoyl-[ACP] + NADPH + H(+) = (3R)-hydroxyoctadecanoyl-[ACP] + NADP(+) [RHEA:41920]
  (2E)-decenoyl-[ACP] + NADPH + H(+) = decanoyl-[ACP] + NADP(+) [RHEA:41864]
  (2E)-dodecenoyl-[ACP] + NADPH + H(+) = dodecanoyl-[ACP] + NADP(+) [RHEA:41880]
  acetyl-[ACP] + malonyl-[ACP] + H(+) = 3-oxobutanoyl-[ACP] + holo-[ACP] + CO2 [RHEA:41800]
  3-oxotetradecanoyl-[ACP] + NADPH + H(+) = (3R)-hydroxytetradecanoyl-[ACP] + NADP(+) [RHEA:41888]
  (2E)-octadecenoyl-[ACP] + NADPH + H(+) = octadecanoyl-[ACP] + NADP(+) [RHEA:41928]
  tetradecanoyl-[ACP] + H2O = tetradecanoate + holo-[ACP] + H(+) [RHEA:30123]
  (2E)-tetradecenoyl-[ACP] + NADPH + H(+) = tetradecanoyl-[ACP] + NADP(+) [RHEA:41896]
Member: very-long-chain (3R)-3-hydroxyacyl-CoA dehydratase (EC 4.2.1.134). Genes: HW555_000292 (A0A835GRU9), HW555_004158 (A0A835KYS0)
  a very-long-chain (3R)-3-hydroxyacyl-CoA = a very-long-chain (2E)-enoyl-CoA + H2O [RHEA:45812]
Other members. Genes: HW555_012169 (A0A835G3Y6), HW555_012170 (A0A835G641), HW555_003477 (A0A835GMU9)
